Phosphatidylglycerol biosynthesis in Litoreibacter ponti

Class: Phospholipid metabolism. Proteins placed by automatic annotation (unreviewed entries).

Sub-pathway: phosphatidylglycerol from CDP-diacylglycerol
Step 2 of 2: phosphatidylglycerophosphatase (EC 3.1.3.27). Genes: C8N43_0607 (A0A2T6BIS8)
  a 1,2-diacyl-sn-glycero-3-phospho-(1'-sn-glycero-3'-phosphate) + H2O = a 1,2-diacyl-sn-glycero-3-phospho-(1'-sn-glycerol) + phosphate [RHEA:33751]
